ARL5A
Organism: Homo sapiens
Evidence: text mining, prediction, high-throughput screens or automatic expansion of pathway diagrams; not curated as such by hand
Identifier: Q9Y689
Protein name: ADP-ribosylation factor-like protein 5A

Text-mined or predicted regulation:
- Transcription factors without a cited paper, each regulates transcription of ARL5A: ADNP, ATF7, E2F5, FOXK2, GATA1, HINFP, IRF9, SOX6, ZEB2, ZNF584, ZNF589, ZNF644 [ReMap, DoRothEA confidence D]; CTCF, EGR1, ETS1, FOS, GATA3, HNF4A, MITF, STAT1 [PAZAR, DoRothEA confidence D]; ZNF263 [ENCODE-proximal, PAZAR, DoRothEA confidence D]